Target: Ap3d1
Organism: Rattus norvegicus (translated from human by orthology)
Evidence: text mining, prediction, high-throughput screens or automatic expansion of pathway diagrams; not curated as such by hand
Identifier: B5DFK6

Text-mined or predicted regulation:
1. A6JJR8 acts on Ap3d1 [NetworKIN; PMID 17570479]
2. Transcription factors without a cited paper, each regulates transcription of Ap3d1: A0A0G2K7Q3, Maz, Mnt, Zbtb7a [ARACNe-GTEx, ReMap, DoRothEA confidence C]; A0A8I5ZJF5, A6IHA5 [JASPAR, ReMap, DoRothEA confidence C]; A0A8I5ZMQ8, Esr1, Ets1, Fos, Gata3, Hnf4a, Mitf, Tfap2c [PAZAR, DoRothEA confidence D]; A0A8I5ZW83, A0A8I6AMA1, A6HRJ3, A6HTZ6, A6I0N3, A6JL60, A6K4S7, Bcl11a, Bcl6, Bhlhe40, Clock, Crem, Cux1, Ebf1, Etv1, Fli1, Foxp2, Hbp1, Hsf1, Kdm5b, Maf, Mbd2, Mef2c, Myc, Nfe2, Nfkb1, Nr2f1, Nrf1, Pax5, Rara, Rbpj, Rela, Srebf2, Tbp, Tcf12, Tcf3, Thap1, Zeb1, Zfp263, Zfx [ReMap, DoRothEA confidence D]; Egr1 [PAZAR, ReMap, DoRothEA confidence B]; Etv4, Mxi1 [HOCOMOCO, ReMap, DoRothEA confidence C]; Max, Yy1 [HOCOMOCO, JASPAR, ReMap, DoRothEA confidence C]